Organism: Triticum turgidum
Source: MapMan bin assignment (PLAZA 5.0)

Genes assigned to this bin (9):
TRITD1Bv1G017010, TRITD1Bv1G017040, TRITD1Bv1G017090, TRITD1Bv1G187820, TRITD2Bv1G203980, TRITD4Av1G104840, TRITD5Bv1G045820, TRITD5Bv1G253150, TRITD7Bv1G192430

MapMan bin: Protein biosynthesis > organelle machinery > mitochondrial ribosome > large ribosomal subunit proteome > component mtRPL16
Identifier: 17.7.1.1.15
Parent bin: Protein biosynthesis > organelle machinery > mitochondrial ribosome > large ribosomal subunit proteome
